Protein biosynthesis > ribosome biogenesis > rRNA biosynthesis > post-transcriptional rRNA modification > methylation > C/D small nucleolar ribonucleoprotein (snoRNP) rRNA methylation complex > snoRNP scaffold component Nop58
Selaginella moellendorffii, MapMan bin assignment (PLAZA 5.0)

Identifier: 17.1.1.2.1.5.3
Parent bin: Protein biosynthesis > ribosome biogenesis > rRNA biosynthesis > post-transcriptional rRNA modification > methylation > C/D small nucleolar ribonucleoprotein (snoRNP) rRNA methylation complex

Genes assigned to this bin (1):
- SMO116G0298
